Solute transport > primary active transport > P-type ATPase superfamily > P2 family
Citrus clementina, MapMan bin assignment (PLAZA 5.0)

Identifier: 24.1.2.2
Parent bin: Solute transport > primary active transport > P-type ATPase superfamily
Child terms with annotated genes: Solute transport > primary active transport > P-type ATPase superfamily > P2 family > P2A-type calcium cation-transporting ATPase (ECA) (4); Solute transport > primary active transport > P-type ATPase superfamily > P2 family > P2B-type calcium cation-transporting ATPase (ACA) (18)

Solute transport > primary active transport > P-type ATPase superfamily > P2 family > P2A-type calcium cation-transporting ATPase (ECA) (4):
LOC18043013, LOC18049307, LOC18039619, LOC18034171

Solute transport > primary active transport > P-type ATPase superfamily > P2 family > P2B-type calcium cation-transporting ATPase (ACA) (18):
Ciclev10006833m.g LOC18041615 LOC18042573 LOC18036079 LOC18041014 LOC18042875 LOC18054994 LOC18031907 LOC18052033 Ciclev10003452m.g LOC18036528 Ciclev10006602m.g LOC18049315 LOC18042874 LOC18043730 LOC18054877 Ciclev10005534m.g LOC18032065
